A KEGG organism pathway
Organism: Mycobacterium kokjensenii (Prokaryotes > Bacteria > Actinomycetota > Mycolicibacter)
Genes are placed on KEGG's reference pathway by orthology. The organism may not use every step.
Only part of this genome's gene assignments is listed here.

## Reactions
  Chloroacetaldehyde => Chloroacetic acid. Chloroacetaldehyde + NAD+ + H2O <=> Chloroacetic acid + NADH + H+ (R05286, EC 1.2.1.3). Catalysed by aldehyde dehydrogenase (NAD+): MU0083_003215.
  trans-3-Chloroallyl aldehyde => trans-3-Chloroacrylic acid. trans-3-Chloroallyl aldehyde + H2O <=> trans-3-Chloroacrylic acid + 2 H+ (R05237, EC 1.2.1.3). Catalysed by aldehyde dehydrogenase (NAD+): MU0083_003215.
  cis-3-Chloroallyl aldehyde => cis-3-Chloroacrylic acid. cis-3-Chloroallyl aldehyde + H2O <=> cis-3-Chloroacrylic acid + 2 H+ (R05238, EC 1.2.1.3). Catalysed by aldehyde dehydrogenase (NAD+): MU0083_003215.

The pathway described above: Chloroalkane and chloroalkene degradation - Mycobacterium kokjensenii
KEGG pathway mkk00625
Class: Metabolism > Xenobiotics biodegradation and metabolism
